A KEGG organism pathway
Organism: Protobothrops mucrosquamatus (Taiwan habu) (Eukaryotes > Animals > Reptiles > Squamata)
The steps and any description are KEGG's general ones. This genome's genes are matched to them by orthology.

## Genes
  GET3 (107286882): ATPase ASNA1 [K01551; EC 7.3.2.7, 7.3.-.-]
  107301558: ATPase ASNA1-like [K01551; EC 7.3.2.7, 7.3.-.-]
  SRP14 (107290818): signal recognition particle subunit SRP14 [K03104]
  SRP54 (107290212): signal recognition particle subunit SRP54 [K03106; EC 3.6.5.4]
  SRP68 (107290785): signal recognition particle subunit SRP68 [K03107]
  SRP72 (107285633): signal recognition particle subunit SRP72 [K03108]
  SRP9 (107300940): signal recognition particle subunit SRP9 [K03109]
  107295088: mitochondrial inner membrane protein OXA1L-like [K03217]
  SEC61G (107284698): protein transport protein Sec61 subunit gamma [K07342]
  SEC61B (107291672): protein transport protein Sec61 subunit beta [K09481]
  HSPA5 (107296774): endoplasmic reticulum chaperone BiP [K09490; EC 5.6.1.10]
  SEC63 (107292061): translocation protein SEC63 homolog [K09540]
  IMMP1L (107293752): mitochondrial inner membrane protease subunit 1 [K09647; EC 3.4.21.-]
  IMMP2L (107285774): mitochondrial inner membrane protease subunit 2 [K09648; EC 3.4.21.-]
  SEC61A1 (107294279): protein transport protein Sec61 subunit alpha [K10956]
  SEC61A2 (107297193): protein transport protein Sec61 subunit alpha [K10956]
  SEC62 (107290253): translocation protein SEC62 [K12275]
  SPCS1 (107287356): signal peptidase complex subunit 1 [K12946; EC 3.4.-.-]
  SPCS2 (107287040): signal peptidase complex subunit 2 [K12947; EC 3.4.-.-]
  SPCS3 (107285707): signal peptidase complex subunit 3 [K12948; EC 3.4.-.-]
  SEC11A (107294070): signal peptidase complex catalytic subunit SEC11A [K13280; EC 3.4.21.89]
  SEC11C (107297635): signal peptidase complex catalytic subunit SEC11C [K13280; EC 3.4.21.89]
  SRPRA (107298042): signal recognition particle receptor subunit alpha [K13431]
  SGTA (107296843): small glutamine-rich tetratricopeptide repeat-containing protein alpha [K16365]
  GET1 (107285606): tail-anchored protein insertion receptor WRB [K22384]
  GET4 (107291884): Golgi to ER traffic protein 4 [K23387]
  UBL4A (107286695): ubiquitin-like protein 4 [K23388]
  BAG6 (107290883): large proline-rich protein BAG6 [K23390]
  TMEM208 (107288921): transmembrane protein 208 [K27164]

Name of this pathway: Protein export - Protobothrops mucrosquamatus (Taiwan habu)
KEGG pathway pmur03060
Class: Genetic Information Processing > Folding, sorting and degradation

The protein export is the active transport of proteins from the cytoplasm to the exterior of the cell, or to the periplasmic compartment in Gram-negative bacteria. The sec dependent pathway is the general protein export system that transports newly synthesized proteins into or across the cell membrane. The translocation channel is formed from a conserved trimeric membrane protein complex, called the Sec61/SecY complex. The twin-arginine translocation (Tat) pathway is another protein transport system that transports folded proteins in bacteria, archaea, and chloroplasts. Many Tat systems comprise three functionally different membrane proteins, TatA, TatB, and TatC, but TatA and TatE seem to have overlapping functions, with TatA having by far the more important role.
